L-leucine biosynthesis in Salegentibacter salinarum

Class: Amino-acid biosynthesis. Proteins placed by automatic annotation (unreviewed entries).

Sub-pathway: L-leucine from 3-methyl-2-oxobutanoate
Step 2 of 4: 3-isopropylmalate dehydratase (EC 4.2.1.33). Genes: leuC (APR41_07720, A0A2N0TPM7), leuD (APR41_07715, A0A2N0TPQ0)
  (2R,3S)-3-isopropylmalate = (2S)-2-isopropylmalate [RHEA:32287]
Step 3 of 4: 3-isopropylmalate dehydrogenase (EC 1.1.1.85). Genes: leuB (APR41_07710, A0A2N0TPL5)
  (2R,3S)-3-isopropylmalate + NAD(+) = 4-methyl-2-oxopentanoate + CO2 + NADH [RHEA:32271]
